Organism: Pocillopora damicornis. Proteins placed by automatic annotation (unreviewed entries).

Sub-pathway: N-formimidoyl-L-glutamate from L-histidine
Step 3 of 3: imidazolonepropionase (EC 3.5.2.7). Genes: pdam_00009491 (A0A3M6UYE0)
  4-imidazolone-5-propanoate + H2O = N-formimidoyl-L-glutamate [RHEA:23660]

Not placed at a step:
Other members. Genes: pdam_00005587 (A0A3M6TKC4)

Pathway: L-histidine degradation into L-glutamate (amino-acid degradation) in Pocillopora damicornis.
